Proximal tubule bicarbonate reclamation - Myotis myotis (greater mouse-eared bat)
KEGG pathway mmyo04964
Organism: Myotis myotis (greater mouse-eared bat) (Eukaryotes > Animals > Mammals > Chiroptera)
The steps and any description are KEGG's general ones. This genome's genes are matched to them by orthology.
Class: Organismal Systems > Excretory system

[Genes]
- MDH1 (118668948): malate dehydrogenase, cytoplasmic [K00025; EC 1.1.1.37]
- GLUD1 (118679365): glutamate dehydrogenase 1, mitochondrial isoform X1 [K00261; EC 1.4.1.3]
- GLS2 (118650219): glutaminase liver isoform, mitochondrial isoform X1 [K01425; EC 3.5.1.2]
- GLS (118661210): LOW QUALITY PROTEIN: glutaminase kidney isoform, mitochondrial [K01425; EC 3.5.1.2]
- FXYD2 (118664255): sodium/potassium-transporting ATPase subunit gamma [K01538]
- ATP1A2 (118673132): sodium/potassium-transporting ATPase subunit alpha-2 [K01539; EC 7.2.2.13]
- 118673235: sodium/potassium-transporting ATPase subunit alpha-4-like [K01539; EC 7.2.2.13]
- ATP1A1 (118673770): sodium/potassium-transporting ATPase subunit alpha-1 [K01539; EC 7.2.2.13]
- ATP1A3 (118674644): sodium/potassium-transporting ATPase subunit alpha-3 isoform X1 [K01539; EC 7.2.2.13]
- ATP1B4 (118653377): protein ATP1B4 [K01540]
- ATP1B3 (118668107): sodium\/potassium-transporting ATPase subunit beta-3 isoform X1 [K01540]
- ATP1B2 (118672304): sodium\/potassium-transporting ATPase subunit beta-2 [K01540]
- ATP1B1 (118673042): sodium\/potassium-transporting ATPase subunit beta-1 [K01540]
- PCK1 (118663538): phosphoenolpyruvate carboxykinase, cytosolic [GTP] [K01596; EC 4.1.1.32]
- PCK2 (118678882): phosphoenolpyruvate carboxykinase [GTP], mitochondrial [K01596; EC 4.1.1.32]
- AQP1 (118666057): aquaporin-1 [K09864]
- SLC9A3 (118655903): solute carrier family 9 (sodium/hydrogen exchanger), member 3 [K12040]
- SLC4A4 (118669699): solute carrier family 4 (sodium bicarbonate cotransporter), member 4 [K13575]
- SLC38A3 (118668457): sodium-coupled neutral amino acid transporter 3 [K13576]
- 118679352: sodium-coupled neutral amino acid transporter 3-like [K13576]
- 118650102: solute carrier family 25 (mitochondrial dicarboxylate transporter), member 10 [K13577]
- SLC25A10 (118672475): solute carrier family 25 (mitochondrial dicarboxylate transporter), member 10 [K13577]
- 118670453: carbonic anhydrase 2-like [K18245; EC 4.2.1.1]
- CA4 (118671676): carbonic anhydrase 4 [K18246; EC 4.2.1.1]
